Organism: Strix nigrolineata. Proteins placed by automatic annotation (unreviewed entries).

Sub-pathway: lanosterol from farnesyl diphosphate
Step 2 of 3: squalene monooxygenase (EC 1.14.14.17). Genes: Sqle (CICNIG_R04079, A0A7K8V1K9)
  squalene + reduced [NADPH--hemoprotein reductase] + O2 = (S)-2,3-epoxysqualene + oxidized [NADPH--hemoprotein reductase] + H2O + H(+) [RHEA:25282]

Pathway: lanosterol biosynthesis (terpene metabolism) in Strix nigrolineata.
